Pathway: Histidine metabolism - Dickeya lacustris
KEGG pathway dlc00340
Organism: Dickeya lacustris (Prokaryotes > Bacteria > Enterobacteria > Dickeya)
The steps and any description are KEGG's general ones. This genome's genes are matched to them by orthology.
Class: Metabolism > Amino acid metabolism

Histidine biosynthesis, PRPP => histidine (module M00026, complete in this genome):
Step 1: 5-Phospho-alpha-D-ribose 1-diphosphate <=> 1-(5-Phospho-D-ribosyl)-ATP. 1-(5-Phospho-D-ribosyl)-ATP + Diphosphate <=> ATP + 5-Phospho-alpha-D-ribose 1-diphosphate (R01071, EC 2.4.2.17). Catalysed by ATP phosphoribosyltransferase: hisG (O1Q98_00840).
Step 2: 1-(5-Phospho-D-ribosyl)-ATP => Phosphoribosyl-AMP. 1-(5-Phospho-D-ribosyl)-ATP + H2O <=> Phosphoribosyl-AMP + Diphosphate (R04035, EC 3.6.1.31). Catalysed by phosphoribosyl-AMP cyclohydrolase / phosphoribosyl-ATP pyrophosphohydrolase: hisIE (O1Q98_00805).
Step 3: Phosphoribosyl-AMP => 5-(5-Phospho-D-ribosylaminoformimino)-1-(5-phosphoribosyl)-imidazole-4-carboxamide. Phosphoribosyl-AMP + H2O <=> 5-(5-Phospho-D-ribosylaminoformimino)-1-(5-phosphoribosyl)-imidazole-4-carboxamide (R04037, EC 3.5.4.19). Catalysed by phosphoribosyl-AMP cyclohydrolase / phosphoribosyl-ATP pyrophosphohydrolase: hisIE.
Step 4: 5-(5-Phospho-D-ribosylaminoformimino)-1-(5-phosphoribosyl)-imidazole-4-carboxamide <=> N-(5'-Phospho-D-1'-ribulosylformimino)-5-amino-1-(5''-phospho-D-ribosyl)-4-imidazolecarboxamide (R04640, EC 5.3.1.16). Catalysed by phosphoribosylformimino-5-aminoimidazole carboxamide ribotide isomerase: hisA (O1Q98_00815).
Step 5: N-(5'-Phospho-D-1'-ribulosylformimino)-5-amino-1-(5''-phospho-D-ribosyl)-4-imidazolecarboxamide => D-erythro-1-(Imidazol-4-yl)glycerol 3-phosphate. N-(5'-Phospho-D-1'-ribulosylformimino)-5-amino-1-(5''-phospho-D-ribosyl)-4-imidazolecarboxamide + L-Glutamine <=> D-erythro-1-(Imidazol-4-yl)glycerol 3-phosphate + 1-(5'-Phosphoribosyl)-5-amino-4-imidazolecarboxamide + L-Glutamate (R04558, EC 4.3.2.10). Catalysed by imidazole glycerol-phosphate synthase subunit HisF: hisF (O1Q98_00810); imidazole glycerol-phosphate synthase subunit HisH: hisH (O1Q98_00820).
Step 6: D-erythro-1-(Imidazol-4-yl)glycerol 3-phosphate => 3-(Imidazol-4-yl)-2-oxopropyl phosphate. D-erythro-1-(Imidazol-4-yl)glycerol 3-phosphate <=> 3-(Imidazol-4-yl)-2-oxopropyl phosphate + H2O (R03457, EC 4.2.1.19). Catalysed by imidazoleglycerol-phosphate dehydratase / histidinol-phosphatase: hisB (O1Q98_00825).
Step 7: 3-(Imidazol-4-yl)-2-oxopropyl phosphate <=> L-Histidinol phosphate. L-Histidinol phosphate + 2-Oxoglutarate <=> 3-(Imidazol-4-yl)-2-oxopropyl phosphate + L-Glutamate (R03243, EC 2.6.1.9). Catalysed by histidinol-phosphate aminotransferase: hisC (O1Q98_00830), O1Q98_15435.
Step 8: L-Histidinol phosphate => L-Histidinol. L-Histidinol phosphate + H2O <=> L-Histidinol + Orthophosphate (R03013, EC 3.1.3.15). Catalysed by imidazoleglycerol-phosphate dehydratase / histidinol-phosphatase: hisB; histidinol-phosphatase: hisN (O1Q98_02820); histidinol-phosphatase: O1Q98_16940.
Step 9: L-Histidinol => L-Histidinal. L-Histidinol + NAD+ <=> L-Histidinal + NADH + H+ (R03012, EC 1.1.1.23). Catalysed by histidinol dehydrogenase: hisD (O1Q98_00835).
Step 10: L-Histidinal => L-Histidine. L-Histidinal + H2O + NAD+ <=> L-Histidine + NADH + H+ (R01163, EC 1.1.1.23). Catalysed by histidinol dehydrogenase: hisD.

Histidine degradation, histidine => N-formiminoglutamate => glutamate (module M00045, partly present):
Step 1: L-Histidine => Urocanate. L-Histidine <=> Urocanate + Ammonia (R01168, EC 4.3.1.3). Catalysed by histidine ammonia-lyase: hutH (O1Q98_06340).
Step 2: Urocanate => 4-Imidazolone-5-propanoate. Reaction R02914. No gene is listed for this step.
Step 3: 4-Imidazolone-5-propanoate => N-Formimino-L-glutamate. 4-Imidazolone-5-propanoate + H2O <=> N-Formimino-L-glutamate (R02288, EC 3.5.2.7). Catalysed by imidazolonepropionase: hutI (O1Q98_06315).
Step 4: N-Formimino-L-glutamate => N-Formyl-L-glutamate. N-Formimino-L-glutamate + H2O <=> N-Formyl-L-glutamate + Ammonia (R02286, EC 3.5.3.13). Catalysed by formimidoylglutamate deiminase: O1Q98_06320.
Step 5: N-Formyl-L-glutamate => L-Glutamate. N-Formyl-L-glutamate + H2O <=> Formate + L-Glutamate (R00525, EC 3.5.1.68). Catalysed by N-formylglutamate deformylase: hutG (O1Q98_06310).

Further reactions:
* L-Glutamate + L-Cysteine => gamma-L-Glutamyl-L-cysteine. ATP + L-Glutamate + L-Cysteine <=> ADP + Orthophosphate + gamma-L-Glutamyl-L-cysteine (R00894, EC 6.3.2.2). Catalysed by glutamate---cysteine ligase: gshA (O1Q98_07150).
* L-Histidine => Histamine. L-Histidine <=> Histamine + CO2 (R01167, EC 4.1.1.22). Catalysed by histidine decarboxylase: O1Q98_13360.

Compounds on the reference map, across all species:
L-Glutamate; 2-Oxoglutarate; L-Aspartate; 5-Phospho-alpha-D-ribose 1-diphosphate; L-Histidine; Carnosine; Histamine; N-Formimino-L-glutamate; Urocanate; L-Histidinol; N-Formyl-L-aspartate; N-Formyl-L-glutamate; L-Histidinol phosphate; N(pi)-Methyl-L-histidine; beta-Alanyl-N(pi)-methyl-L-histidine; 3-(Imidazol-4-yl)-2-oxopropyl phosphate; L-Histidinal; 1-(5-Phospho-D-ribosyl)-ATP; Phosphoribosyl-AMP; Imidazole-4-acetate; Imidazol-5-yl-pyruvate; N-Formimino-L-aspartate; 4-Imidazolone-5-propanoate; 1-(5-Phosphoribosyl)imidazole-4-acetate; D-erythro-1-(Imidazol-4-yl)glycerol 3-phosphate; 1-(5'-Phosphoribosyl)-5-amino-4-imidazolecarboxamide; 5-(5-Phospho-D-ribosylaminoformimino)-1-(5-phosphoribosyl)-imidazole-4-carboxamide; N-(5'-Phospho-D-1'-ribulosylformimino)-5-amino-1-(5''-phospho-D-ribosyl)-4-imidazolecarboxamide; N-Methylhistamine; Imidazole-4-acetaldehyde; (1-Ribosylimidazole)-4-acetate; 4-Imidazolone-5-acetate; 4-(beta-Acetylaminoethyl)imidazole; Hydantoin-5-propionate; Imidazole lactate; Ergothioneine; Thiourocanic acid; 4-Oxoglutaramate; Hercynine; Methylimidazole acetaldehyde; Methylimidazoleacetic acid; N-Carbamyl-L-glutamate; Isoglutamine; Formylisoglutamine; Dihydrourocanate; S-(Hercyn-2-yl)-L-cysteine S-oxide; gamma-L-Glutamyl-S-(hercyn-2-yl)-L-cysteine S-oxide

Modules complete in this genome:
* Histidine biosynthesis, PRPP => histidine (M00026)

Related pathways:
* Pentose phosphate pathway; Purine metabolism; Alanine, aspartate and glutamate metabolism
